A KEGG organism pathway
Organism: Caproicibacterium amylolyticum (Prokaryotes > Bacteria > Clostridia > Caproicibacterium)
Genes are placed on KEGG's reference pathway by orthology. The organism may not use every step.

Reactions:
* dTDP-4-dehydro-beta-L-rhamnose => dTDP-L-rhamnose. dTDP-L-rhamnose + NADP+ <=> dTDP-4-dehydro-beta-L-rhamnose + NADPH + H+ (R02777, EC 1.1.1.133). Catalysed by dTDP-4-dehydrorhamnose reductase: H6X83_05910.
* D-Glucose 1-phosphate <=> D-Glucose 6-phosphate (R08639, EC 5.4.2.2). Catalysed by phosphoglucomutase: H6X83_11045, H6X83_14190.
* D-Glucose => D-Glucose 6-phosphate. ATP + D-Glucose <=> ADP + D-Glucose 6-phosphate (R00299, EC 2.7.1.2). Catalysed by glucokinase: H6X83_11055, H6X83_05665.

This pathway is Streptomycin biosynthesis - Caproicibacterium amylolyticum.
KEGG pathway caml00521
Class: Metabolism > Biosynthesis of other secondary metabolites
